A KEGG organism pathway
Organism: Pirellula sp. SH-Sr6A (Prokaryotes > Bacteria > Planctomycetota > Pirellula)
The steps and any description are KEGG's general ones. This genome's genes are matched to them by orthology.

## Interactions and regulation (reference wiring, genes placed by orthology)
Key: -> activation, -| inhibition, => induced expression, =| repressed expression, --- binding, -+- dissociation, ..> indirect effect, -/- lost interaction, ... state change.
Orthophosphate is linked to phoR (relation type not given)
phoR -> phoB (phosphorylation)
Copper is linked to cusS_2 (relation type not given)
cusS_2 -> copR (phosphorylation)
Potassium cation -> kdpD
kdpD -> kdpE (phosphorylation)
kdpE => kdpA; kdpB; kdpC
nreC_1 => nreC_1
glnD -> glnB_1/glnB_2
Zinc cation/Lead is linked to zraS_1/zraS_3 (relation type not given)
zraS_1/zraS_3 -> zraR_6 (phosphorylation)
ntrC_1/ntrC_2 => glnA/glnII
the complex of cheA_1 group (cheA_1, cheA_3, cheA_4, cheA_5) + bdlA_1/ctpH/bdlA_2 + cheW_1/cheV/cheW_2 -> cheY_2/VN12_00565 [cheY]; cheB1 group (cheB1, cheB_1, cheB_2, luxQ_4) (phosphorylation)
cheB1 group -| bdlA_1/ctpH/bdlA_2 (demethylation)
cheR2_1/cheR2_2/luxQ_4 -> bdlA_1/ctpH/bdlA_2 (methylation)
Oxygen is linked to fixL_2/fixL_4 (relation type not given)
regB -> regA (phosphorylation)
regA => gdhB_1; VN12_06835 [ccoNO]; ccoP2
VN12_06645 [flgM] -| fliA

## Genes
phoR (VN12_06690): Alkaline phosphatase synthesis sensor protein PhoR [K07636; EC 2.7.13.3]
phoB (VN12_03335): Phosphate regulon transcriptional regulatory protein PhoB [K07657]
phoD (VN12_12795): Alkaline phosphatase D precursor [K01113; EC 3.1.3.1]
pstS_1 (VN12_01730): Phosphate-binding protein PstS precursor [K02040]
pstS_2 (VN12_18620): Phosphate-binding protein PstS precursor [K02040]
degP_1 (VN12_00190): Periplasmic serine endoprotease DegP precursor [K04771; EC 3.4.21.107]
hhoB_1 (VN12_00200): Putative serine protease HhoB precursor [K04771; EC 3.4.21.107]
mucD (VN12_01095): putative periplasmic serine endoprotease DegP-like precursor [K04771; EC 3.4.21.107]
degP_3 (VN12_14240): Periplasmic serine endoprotease DegP precursor [K04771; EC 3.4.21.107]
htrA_1 (VN12_15605): Putative serine protease HtrA [K04771; EC 3.4.21.107]
hhoB_2 (VN12_18480): Putative serine protease HhoB precursor [K04771; EC 3.4.21.107]
htrA_2 (VN12_20090): Putative serine protease HtrA [K04771; EC 3.4.21.107]
cusS_2 (VN12_21965): Sensor kinase CusS [K07644; EC 2.7.13.3]
copR (VN12_21960): Transcriptional activator protein CopR [K07665]
fliC (VN12_11475): B-type flagellin [K02406]
fliA (VN12_19290): RNA polymerase sigma factor FliA [K02405]
motA (VN12_26880): Motility protein A [K02556]
kdpD (VN12_25095): Sensor protein KdpD [K07646; EC 2.7.13.3]
kdpE (VN12_25090): KDP operon transcriptional regulatory protein KdpE [K07667]
kdpA (VN12_25110): Potassium-transporting ATPase A chain [K01546]
kdpB (VN12_25105): Potassium-transporting ATPase B chain [K01547; EC 7.2.2.6]
kdpC (VN12_25100): Potassium-transporting ATPase C chain [K01548]
ctaA (VN12_12130): Heme A synthase [K02259; EC 1.17.99.9]
dnaA_1 (VN12_00005): Chromosomal replication initiator protein DnaA [K02313]
dnaA_2 (VN12_02685): Chromosomal replication initiator protein DnaA [K02313]
mprF (VN12_14595): Phosphatidylglycerol lysyltransferase [K14205; EC 2.3.2.3]
VN12_12605: ATP:dephospho-CoA triphosphoribosyl transferase [K05966; EC 2.4.2.52]
ybhF_1 (VN12_01280): putative ABC transporter ATP-binding protein YbhF [K09697; EC 7.2.2.4]
ybhF_3 (VN12_03175): putative ABC transporter ATP-binding protein YbhF [K09697; EC 7.2.2.4]
VN12_01275: ABC-2 family transporter protein [K09696]
VN12_03180: ABC-2 family transporter protein [K09696]
VN12_01955: hypothetical protein [K03563]
VN12_04095: hypothetical protein [K03563]
VN12_05130: hypothetical protein [K03563]
VN12_07200: hypothetical protein [K03563]
csrA_1 (VN12_07900): Carbon storage regulator [K03563]
csrA_2 (VN12_10610): Carbon storage regulator [K03563]
VN12_12140: hypothetical protein [K03563]
VN12_19835: hypothetical protein [K03563]
nreC_1 (VN12_16860): Oxygen regulatory protein NreC [K07696]
VN12_03185: Flp/Fap pilin component [K02651]
VN12_06740: Flp/Fap pilin component [K02651]
VN12_17275: SAF domain protein [K02279]
xpsD (VN12_17270): Type II secretion system protein D precursor [K02280]
minD (VN12_17265): Septum site-determining protein MinD [K02282]
VN12_22225: Putative conjugal transfer protein [K02283; EC 7.4.2.8]
VN12_22220: Bacterial type II secretion system protein F domain protein [K12510]
VN12_22215: Bacterial type II secretion system protein F domain protein [K12511]
glnD (VN12_21775): Bifunctional uridylyltransferase/uridylyl-removing enzyme [K00990; EC 2.7.7.59]
glnB_1 (VN12_00225): Nitrogen regulatory protein P-II [K04751]
glnB_2 (VN12_21770): Nitrogen regulatory protein P-II [K04751]
ntrC_1 (VN12_17740): Nitrogen assimilation regulatory protein [K07712]
ntrC_2 (VN12_22060): Nitrogen assimilation regulatory protein [K07712]
glnA (VN12_12865): Glutamine synthetase 1 [K01915; EC 6.3.1.2]
glnII (VN12_17660): Glutamine synthetase 2 [K01915; EC 6.3.1.2]
zraS_1 (VN12_02560): Sensor protein ZraS [K07709; EC 2.7.13.3]
zraS_3 (VN12_09110): Sensor protein ZraS [K07709; EC 2.7.13.3]
zraR_6 (VN12_09115): Transcriptional regulatory protein ZraR [K07713]
zraR_2 (VN12_02570): Transcriptional regulatory protein ZraR [K07714]
zraR_7 (VN12_09495): Transcriptional regulatory protein ZraR [K07714]
zraR_11 (VN12_21235): Transcriptional regulatory protein ZraR [K07714]
rpoN2 (VN12_23000): RNA polymerase sigma-54 factor 2 [K03092]
cheR2_1 (VN12_00590): Chemotaxis protein methyltransferase Cher2 [K00575; EC 2.1.1.80]
cheR2_2 (VN12_25210): Chemotaxis protein methyltransferase Cher2 [K00575; EC 2.1.1.80]
luxQ_4 (VN12_05235): Autoinducer 2 sensor kinase/phosphatase LuxQ [K13924; EC 2.1.1.80, 3.1.1.61]
bdlA_1 (VN12_04475): Biofilm dispersion protein BdlA [K03406]
ctpH (VN12_12440): Methyl-accepting chemotaxis protein CtpH [K03406]
bdlA_2 (VN12_25215): Biofilm dispersion protein BdlA [K03406]
cheW_1 (VN12_00580): Chemotaxis protein CheW [K03408]
cheV (VN12_04950): Chemotaxis protein CheV [K03408]
cheW_2 (VN12_25220): Chemotaxis protein CheW [K03408]
cheA_1 (VN12_00575): Chemotaxis protein CheA [K03407; EC 2.7.13.3]
cheA_3 (VN12_03060): Chemotaxis protein CheA [K03407; EC 2.7.13.3]
cheA_4 (VN12_04940): Chemotaxis protein CheA [K03407; EC 2.7.13.3]
cheA_5 (VN12_25205): Chemotaxis protein CheA [K03407; EC 2.7.13.3]
VN12_00565: hypothetical protein [K03413]
cheY_2 (VN12_25190): Chemotaxis protein CheY [K03413]
cheB1 (VN12_00585): Chemotaxis response regulator protein-glutamate methylesterase of group 1 operon [K03412; EC 3.1.1.61, 3.5.1.44]
cheB_1 (VN12_05230): Chemotaxis response regulator protein-glutamate methylesterase [K03412; EC 3.1.1.61, 3.5.1.44]
cheB_2 (VN12_25185): Chemotaxis response regulator protein-glutamate methylesterase [K03412; EC 3.1.1.61, 3.5.1.44]
fixL_2 (VN12_06790): Sensor protein FixL [K14986; EC 2.7.13.3]
fixL_4 (VN12_19255): Sensor protein FixL [K14986; EC 2.7.13.3]
regB (VN12_01140): Sensor histidine kinase RegB [K15011; EC 2.7.13.3]
regA (VN12_10255): Photosynthetic apparatus regulatory protein RegA [K15012]
gdhB_1 (VN12_11510): Quinoprotein glucose dehydrogenase B precursor [K08738]
VN12_06835: hypothetical protein [K15862; EC 7.1.1.9]
ccoP2 (VN12_06825): Cbb3-type cytochrome c oxidase subunit CcoP2 [K00406]
VN12_09235: Outer membrane efflux protein [K12340]
VN12_12225: Outer membrane efflux protein [K12340]
VN12_12670: hypothetical protein [K12340]
VN12_15185: Outer membrane efflux protein [K12340]
yfkJ (VN12_13540): Low molecular weight protein-tyrosine-phosphatase YfkJ [K25307; EC 3.1.3.48]
wecB (VN12_06885): UDP-N-acetylglucosamine 2-epimerase [K01791; EC 5.1.3.14]
wbpA_2 (VN12_06965): UDP-N-acetyl-D-glucosamine 6-dehydrogenase [K02472; EC 1.1.1.336]
VN12_06645: Anti-sigma-28 factor, FlgM [K02398]
degP_2 (VN12_00195): Periplasmic serine endoprotease DegP precursor
phoP_1 (VN12_01365): Alkaline phosphatase synthesis transcriptional regulatory protein PhoP
VN12_03070: Hpt domain protein
kinE_1 (VN12_03745): Sporulation kinase E
VN12_04665: aerobic respiration control sensor protein ArcB
divJ (VN12_04870): Histidine protein kinase DivJ
phoA (VN12_09435): Alkaline phosphatase precursor
VN12_20925: Polysaccharide biosynthesis/export protein
rcsC (VN12_22465): Sensor histidine kinase RcsC [K11329]

This pathway is Two-component system - Pirellula sp. SH-Sr6A.
KEGG pathway pir02020
Class: Environmental Information Processing > Signal transduction
